Pimeloyl-CoA biosynthesis in Thermodesulfovibrio aggregans

Class: Metabolic intermediate metabolism. Proteins placed by automatic annotation (unreviewed entries).

Sub-pathway: pimeloyl-CoA from pimelate
Step 1 of 1: 6-carboxyhexanoate--CoA ligase (EC 6.2.1.14). Genes: bioW (TAGGR_1251, A0A0U9HUM1)
  heptanedioate + ATP + CoA = 6-carboxyhexanoyl-CoA + AMP + diphosphate [RHEA:14781]
